N(7)-methylguanine-tRNA biosynthesis in Aspergillus brasiliensis CBS 101740

Class: tRNA modification. Proteins placed by automatic annotation (unreviewed entries).

Member: tRNA (guanine(46)-N(7))-methyltransferase (EC 2.1.1.33). Genes: TRM8 (ASPBRDRAFT_119845, A0A1L9USP7)
  guanosine(46) in tRNA + S-adenosyl-L-methionine = N(7)-methylguanosine(46) in tRNA + S-adenosyl-L-homocysteine [RHEA:42708]
Other members. Genes: ASPBRDRAFT_40289 (A0A1L9UTX0)
